Organism: Zea mays
Source: MapMan bin assignment (PLAZA 5.0)

Genes assigned to this bin (1):
- LOC100279494 (OTU-like cysteine protease family protein)

MapMan bin: Protein homeostasis > ubiquitin-proteasome system > ubiquitin-fold protein deconjugation > ubiquitin deconjugation > OTU deubiquitinase activities > deubiquitinase (OTU2)
Identifier: 19.2.3.1.2.2
Parent bin: Protein homeostasis > ubiquitin-proteasome system > ubiquitin-fold protein deconjugation > ubiquitin deconjugation > OTU deubiquitinase activities
